MapMan bin: Vesicle trafficking > post-Golgi trafficking > vesicle tethering > RAB-GTPase membrane association > RAB-GDI displacement factor (GDF) activities > H-class Rab-GDF protein
Species: Brassica napus
Database: MapMan bin assignment (PLAZA 5.0)
Identifier: 22.3.4.4.3.3
Parent bin: Vesicle trafficking > post-Golgi trafficking > vesicle tethering > RAB-GTPase membrane association > RAB-GDI displacement factor (GDF) activities

Genes assigned to this bin (7):
A01p18770, A01p38800, A02p10710, C01p23710, C01p49340, C02p17830, C02p17850
